Regulon: MLOC_8220 targets
Species: Hordeum vulgare
Database: PlantRegMap
Method: promoter scan with the factor's binding motif, no further support

Genes with the motif in their promoter (309):
MLOC_10003, MLOC_10155, MLOC_10262, MLOC_10435, MLOC_10457, MLOC_10463, MLOC_10485, MLOC_10981, MLOC_11008, MLOC_11220, MLOC_11224, MLOC_11730, MLOC_11734, MLOC_11772, MLOC_11884, MLOC_12017, MLOC_12203, MLOC_12318, MLOC_12434, MLOC_12522, MLOC_12709, MLOC_12796, MLOC_12849, MLOC_13099, MLOC_13163,
MLOC_13169, MLOC_13770, MLOC_13881, MLOC_13899, MLOC_14112, MLOC_14193, MLOC_14207, MLOC_14279, MLOC_14370, MLOC_14660, MLOC_14828, MLOC_15317, MLOC_15768, MLOC_15925, MLOC_15938, MLOC_16591, MLOC_16614, MLOC_16653, MLOC_17011, MLOC_17049, MLOC_17595, MLOC_17622, MLOC_18101, MLOC_18308, MLOC_18320,
MLOC_18521, MLOC_18560, MLOC_18751, MLOC_19564, MLOC_20033, MLOC_20213, MLOC_20326, MLOC_20434, MLOC_20698, MLOC_21028, MLOC_21360, MLOC_21585, MLOC_21948, MLOC_22363, MLOC_23274, MLOC_23368, MLOC_2366, MLOC_238, MLOC_24342, MLOC_27319, MLOC_27774, MLOC_28242, MLOC_28437, MLOC_29361, MLOC_2995,
MLOC_30600, MLOC_31444, MLOC_326, MLOC_32698, MLOC_33401, MLOC_33710, MLOC_33802, MLOC_34185, MLOC_34670, MLOC_34795, MLOC_34904, MLOC_3492, MLOC_34939, MLOC_34954, MLOC_35013, MLOC_36096, MLOC_36539, MLOC_36757, MLOC_36847, MLOC_36905, MLOC_3712, MLOC_37140, MLOC_37324, MLOC_37663, MLOC_38106,
MLOC_38366, MLOC_38420, MLOC_38445, MLOC_38910, MLOC_39179, MLOC_39233, MLOC_39324, MLOC_39332, MLOC_39539, MLOC_40666, MLOC_41230, MLOC_4149, MLOC_4251, MLOC_43633, MLOC_43911, MLOC_43920, MLOC_44152, MLOC_4425, MLOC_44331, MLOC_44548, MLOC_44668, MLOC_45133, MLOC_45351, MLOC_4551, MLOC_4560,
MLOC_45617, MLOC_47617, MLOC_48680, MLOC_4896, MLOC_50488, MLOC_50498, MLOC_5071, MLOC_50842, MLOC_50941, MLOC_51096, MLOC_51155, MLOC_51158, MLOC_51238, MLOC_51817, MLOC_5225, MLOC_52313, MLOC_52379, MLOC_52463, MLOC_52687, MLOC_52708, MLOC_52764, MLOC_52911, MLOC_53111, MLOC_53296, MLOC_53728,
MLOC_53800, MLOC_53917, MLOC_54145, MLOC_54206, MLOC_54354, MLOC_54622, MLOC_54768, MLOC_54885, MLOC_54939, MLOC_55008, MLOC_55016, MLOC_55416, MLOC_55468, MLOC_55880, MLOC_56093, MLOC_5618, MLOC_56291, MLOC_56366, MLOC_56414, MLOC_56660, MLOC_56782, MLOC_56903, MLOC_56945, MLOC_57103, MLOC_57406,
MLOC_57690, MLOC_58228, MLOC_58306, MLOC_58455, MLOC_5879, MLOC_59028, MLOC_59285, MLOC_59394, MLOC_59768, MLOC_59802, MLOC_60004, MLOC_60307, MLOC_60798, MLOC_61121, MLOC_6114, MLOC_61309, MLOC_61364, MLOC_61458, MLOC_61498, MLOC_61528, MLOC_61561, MLOC_61601, MLOC_61678, MLOC_61965, MLOC_62055,
MLOC_62056, MLOC_62151, MLOC_62302, MLOC_62306, MLOC_62397, MLOC_62610, MLOC_62680, MLOC_6269, MLOC_63118, MLOC_63125, MLOC_63158, MLOC_63217, MLOC_63252, MLOC_63287, MLOC_63544, MLOC_63658, MLOC_63719, MLOC_63766, MLOC_63891, MLOC_64003, MLOC_64377, MLOC_64556, MLOC_64623, MLOC_64761, MLOC_65262,
MLOC_65319, MLOC_65450, MLOC_65696, MLOC_65819, MLOC_65904, MLOC_65910, MLOC_66041, MLOC_66147, MLOC_66828, MLOC_67136, MLOC_67515, MLOC_67669, MLOC_67805, MLOC_67834, MLOC_67901, MLOC_67912, MLOC_68035, MLOC_68123, MLOC_6813, MLOC_68598, MLOC_68850, MLOC_69186, MLOC_69750, MLOC_69800, MLOC_69932,
MLOC_70406, MLOC_70515, MLOC_70684, MLOC_70727, MLOC_71010, MLOC_71588, MLOC_71746, MLOC_71773, MLOC_71818, MLOC_72163, MLOC_72368, MLOC_72486, MLOC_72645, MLOC_72784, MLOC_72827, MLOC_72968, MLOC_73483, MLOC_73609, MLOC_73663, MLOC_73817, MLOC_73843, MLOC_7404, MLOC_74353, MLOC_74503, MLOC_7474,
MLOC_74793, MLOC_75089, MLOC_75102, MLOC_75157, MLOC_75273, MLOC_75448, MLOC_76026, MLOC_76243, MLOC_76409, MLOC_76453, MLOC_76600, MLOC_76765, MLOC_77133, MLOC_77452, MLOC_78462, MLOC_78707, MLOC_7906, MLOC_79171, MLOC_7948, MLOC_7955, MLOC_79973, MLOC_79979, MLOC_80133, MLOC_80500, MLOC_80542,
MLOC_80689, MLOC_80782, MLOC_81543, MLOC_8229, MLOC_883, MLOC_887, MLOC_8899, MLOC_9131, MLOC_9719
